Acetyl-CoA biosynthesis in Methylotenera oryzisoli

Class: Metabolic intermediate biosynthesis. Proteins placed by automatic annotation (unreviewed entries).

Sub-pathway: acetyl-CoA from acetate
Step 1 of 2: acetate kinase (EC 2.7.2.1). Genes: ackA (C3Y98_12385, A0A4Y9VNG9)
  acetate + ATP = acetyl phosphate + ADP [RHEA:11352]
